# External stimuli response > virus > virus movement

Organism: Medicago truncatula
Source: MapMan bin assignment (PLAZA 5.0)

External stimuli response > virus > virus movement > plasmodesmal protein (PDLP) (7):
Medtr5g078030 Medtr7g098410 Medtr1g044580 Medtr1g080350 Medtr1g073320 Medtr3g065370 Medtr8g104990

Identifier: 26.11.1
Parent bin: External stimuli response > virus
Child terms with annotated genes: External stimuli response > virus > virus movement > plasmodesmal protein (PDLP) (7)
